Agmatine biosynthesis in Deinococcus geothermalis DSM 11300

Class: Amine and polyamine biosynthesis. Proteins placed by automatic annotation (unreviewed entries).

Sub-pathway: agmatine from L-arginine
Step 1 of 1: arginine decarboxylase (EC 4.1.1.19). Genes: speA (Dgeo_1771, Q1IXG8)
  L-arginine + H(+) = agmatine + CO2 [RHEA:17641]
